Organism: Pseudobacillus wudalianchiensis. Proteins placed by automatic annotation (unreviewed entries).

Member: N-acetylglucosaminyldiphosphoundecaprenol N-acetyl-beta-D-mannosaminyltransferase (EC 2.4.1.187). Genes: A8F95_05435 (A0A1B9AY24)
  UDP-N-acetyl-alpha-D-mannosamine + N-acetyl-alpha-D-glucosaminyl-di-trans,octa-cis-undecaprenyl diphosphate = N-acetyl-beta-D-mannosaminyl-(1->4)-N-acetyl-alpha-D-glucosaminyl di-trans,octa-cis-undecaprenyl diphosphate + UDP + H(+) [RHEA:16053]

Pathway: teichoic acid biosynthesis (cell wall biogenesis) in Pseudobacillus wudalianchiensis.
